Organism: Mus musculus (translated from human by orthology)
Evidence: text mining, prediction, high-throughput screens or automatic expansion of pathway diagrams; not curated as such by hand

Text-mined or predicted regulation:
Transcription factors without a cited paper, each regulates transcription of [this gene product]: Ctcf, Fos, Foxa1, Gata2, Stat1, Tfap2c [PAZAR, DoRothEA confidence D]

Target: Ccdc169
Identifier: Q8BXX9
Protein name: Coiled-coil domain-containing protein 169